# Photosynthesis > calvin cycle > triosephosphate isomerase

Organism: Cenchrus purpureus
Source: MapMan bin assignment (PLAZA 5.0)

Genes assigned to this bin (2):
- GWHGAORA048380
- GWHGAORA007420

Identifier: 1.2.4
Parent bin: Photosynthesis > calvin cycle
